# Citrate cycle (TCA cycle) - Lactobacillus helveticus CNRZ32
KEGG pathway lhv00020
Organism: Lactobacillus helveticus CNRZ32 (Prokaryotes > Bacteria > Bacilli > Lactobacillus)
Derived from the reference map by orthology, which does not show that the pathway is active here.
Class: Metabolism > Carbohydrate metabolism

The citrate cycle (TCA cycle, Krebs cycle) is an important aerobic pathway for the final steps of the oxidation of carbohydrates and fatty acids. The cycle starts with acetyl-CoA, the activated form of acetate, derived from glycolysis and pyruvate oxidation for carbohydrates and from beta oxidation of fatty acids. The two-carbon acetyl group in acetyl-CoA is transferred to the four-carbon compound of oxaloacetate to form the six-carbon compound of citrate. In a series of reactions two carbons in citrate are oxidized to CO2 and the reaction pathway supplies NADH for use in the oxidative phosphorylation and other metabolic processes. The pathway also supplies important precursor metabolites including 2-oxoglutarate. At the end of the cycle the remaining four-carbon part is transformed back to oxaloacetate. According to the genome sequence data, many organisms seem to lack genes for the full cycle, but contain genes for specific segments.

Reactions
  Fumarate <=> (S)-Malate. (S)-Malate <=> Fumarate + H2O (R01082, EC 4.2.1.2). Catalysed by fumarate hydratase, class II: lhe_0910.
